Histidine biosynthesis in Paralysiella testudinis 26B

Genome GCF_016894345.1 (Betaproteobacteria); 10 of 11 orthologous groups present.

- PrsA, Phosphoribosylpyrophosphate synthetase (COG0462; EC 2.7.6.1): JQU52_RS09690 (WP_230338285.1, 328 aa)
- HisG, ATP phosphoribosyltransferase (COG0040; EC 2.4.2.17): JQU52_RS02530 (WP_230339597.1, 218 aa)
- HisI2, Phosphoribosyl-ATP pyrophosphohydrolase (COG0140; EC 3.6.1.31): JQU52_RS02020 (WP_230340503.1, 108 aa)
- HisI1, Phosphoribosyl-AMP cyclohydrolase (COG0139; EC 3.5.4.19): JQU52_RS02025 (WP_230339522.1, 132 aa)
- HisA, Phosphoribosylformimino-5-aminoimidazole carboxamide ribonucleotide (ProFAR) isomerase (COG0106; EC 5.3.1.16): JQU52_RS02040 (WP_230339525.1, 250 aa)
- HisF, Imidazole glycerol-phosphate, synthase subunit (COG0107; EC 4.3.2.10): JQU52_RS02030 (WP_230339523.1, 255 aa)
- HisH, Imidazole glycerol-phosphate synthase, glutamine amidotransferase subunit (COG0118; EC 4.3.2.10): JQU52_RS02045 (WP_230339526.1, 216 aa)
- HisB2, Imidazole glycerol-phosphate dehydratase (COG0131; EC 4.2.1.19): JQU52_RS02090 (WP_230339533.1, 197 aa)
- HisB1/GmhB, Histidinol phosphatase, HAD superfamily (COG0241; EC 3.1.3.15): JQU52_RS12220 (WP_230338755.1, 190 aa)
- HisD, Histidinol dehydrogenase (COG0141; EC 1.1.1.23): JQU52_RS02550 (WP_230339601.1, 432 aa)
Not found in this genome: HIS2 (COG1387)
